Organism: Capsicum annuum
Source: MapMan bin assignment (PLAZA 5.0) (part 1 of 2)

DNA-dependent polymerase (Pol) complexes (32):
CAN.G1007.17, CAN.G1007.18, CAN.G1045.38, CAN.G1164.28, CAN.G1186.33, CAN.G1190.18, CAN.G1269.4, CAN.G128.23, CAN.G134.219, CAN.G1393.16, CAN.G141.22, CAN.G1456.5, CAN.G1463.20, CAN.G1563.11, CAN.G184.18, CAN.G2602.2, CAN.G318.1, CAN.G352.64, CAN.G404.51, CAN.G631.46, CAN.G650.21, CAN.G696.7, CAN.G700.31, CAN.G874.5, CAN.G890.26,
CAN.G904.11, CAN.G905.5, CAN.G911.33, CAN.G960.4, CAN.G97.6, CAN.G981.44, CAN.G981.46

Polymerase I-dependent transcription (7):
CAN.G1428.5, CAN.G3121.3, CAN.G358.110, CAN.G439.30, CAN.G540.4, CAN.G861.12, CAN.G861.14

Polymerase II-dependent transcription (196):
CAN.G1010.1, CAN.G567.108, CAN.G1424.9, CAN.G162.113, CAN.G674.44, CAN.G1229.11, CAN.G147.7, CAN.G874.43, CAN.G377.10, CAN.G1186.28, CAN.G790.44, CAN.G99.5, CAN.G138.7, CAN.G128.94, CAN.G645.9, CAN.G492.44, CAN.G1136.1, CAN.G11.19, CAN.G962.7, CAN.G474.23, CAN.G1963.4, CAN.G825.10, CAN.G6.3, CAN.G532.8, CAN.G100.2,
CAN.G299.3, CAN.G715.1, CAN.G37.5, CAN.G352.60, CAN.G1143.13, CAN.G137.14, CAN.G306.3, CAN.G1008.22, CAN.G959.17, CAN.G1237.22, CAN.G532.7, CAN.G1164.6, CAN.G584.7, CAN.G598.16, CAN.G268.6, CAN.G628.77, CAN.G134.33, CAN.G2532.1, CAN.G1263.12, CAN.G438.123, CAN.G1104.8, CAN.G584.55, CAN.G960.68, CAN.G78.79, CAN.G311.28,
CAN.G566.59, CAN.G900.39, CAN.G790.12, CAN.G1144.22, CAN.G781.4, CAN.G195.30, CAN.G1963.7, CAN.G675.25, CAN.G45.11, CAN.G394.76, CAN.G359.8, CAN.G551.89, CAN.G219.4, CAN.G395.51, CAN.G1013.4, CAN.G1802.3, CAN.G844.2, CAN.G857.16, CAN.G805.5, CAN.G587.71, CAN.G1289.8, CAN.G1175.8, CAN.G1237.46, CAN.G1435.13, CAN.G479.68,
CAN.G257.47, CAN.G790.8, CAN.G1671.12, CAN.G416.31, CAN.G2034.3, CAN.G1235.36, CAN.G1325.5, CAN.G786.39, CAN.G1258.5, CAN.G137.13, CAN.G193.6, CAN.G245.1, CAN.G1164.7, CAN.G397.34, CAN.G606.46, CAN.G219.5, CAN.G1170.2, CAN.G772.2, CAN.G523.5, CAN.G1095.10, CAN.G1813.2, CAN.G438.112, CAN.G630.56, CAN.G1315.2, CAN.G1006.14,
CAN.G532.3, CAN.G1341.3, CAN.G1034.54, CAN.G1230.12, CAN.G1631.10, CAN.G1671.13, CAN.G1665.5, CAN.G186.26, CAN.G575.108, CAN.G134.96, CAN.G479.17, CAN.G308.26, CAN.G925.3, CAN.G907.1, CAN.G1627.11, CAN.G413.16, CAN.G2.31, CAN.G862.29, CAN.G186.25, CAN.G1237.43, CAN.G1618.6, CAN.G624.19, CAN.G2.30, CAN.G176.23, CAN.G1328.7,
CAN.G273.18, CAN.G1143.12, CAN.G1147.5, CAN.G1312.12, CAN.G1282.2, CAN.G449.26, CAN.G306.2, CAN.G1143.30, CAN.G481.1, CAN.G1300.5, CAN.G964.16, CAN.G778.6, CAN.G484.5, CAN.G473.27, CAN.G1006.16, CAN.G1129.29, CAN.G1290.1, CAN.G1231.25, CAN.G3291.1, CAN.G134.92, CAN.G1671.5, CAN.G337.48, CAN.G790.9, CAN.G137.27, CAN.G147.1,
CAN.G1382.5, CAN.G282.67, CAN.G792.64, CAN.G525.45, CAN.G1963.3, CAN.G1743.7, CAN.G18.9, CAN.G1248.23, CAN.G128.85, CAN.G199.61, CAN.G231.10, CAN.G438.113, CAN.G21.2, CAN.G641.23, CAN.G1649.1, CAN.G724.29, CAN.G625.27, CAN.G825.9, CAN.G1374.10, CAN.G521.11, CAN.G181.42, CAN.G1.66, CAN.G1045.24, CAN.G1054.28, CAN.G419.18,
CAN.G289.45, CAN.G1164.25, CAN.G65.209, CAN.G706.26, CAN.G280.1, CAN.G134.64, CAN.G206.55, CAN.G1057.19, CAN.G297.9, CAN.G242.11, CAN.G874.13, CAN.G641.22, CAN.G148.8, CAN.G1627.16, CAN.G134.97, CAN.G492.25, CAN.G1089.2, CAN.G312.5, CAN.G1774.14, CAN.G457.4, CAN.G1164.12

Polymerase III-dependent transcription (26):
CAN.G937.6, CAN.G432.4, CAN.G756.30, CAN.G1156.43, CAN.G245.1, CAN.G341.2, CAN.G208.79, CAN.G809.70, CAN.G358.119, CAN.G142.9, CAN.G2872.1, CAN.G1683.1, CAN.G282.67, CAN.G397.51, CAN.G527.1, CAN.G388.55, CAN.G968.1, CAN.G164.18, CAN.G14.42, CAN.G812.32, CAN.G947.7, CAN.G959.24, CAN.G162.72, CAN.G1693.8, CAN.G855.24,
CAN.G1058.29

Transcriptional regulation (1923):
CAN.G1.37, CAN.G1.38, CAN.G1.56, CAN.G1.59, CAN.G10.10, CAN.G10.16, CAN.G10.17, CAN.G100.21, CAN.G100.32, CAN.G100.67, CAN.G100.68, CAN.G100.69, CAN.G100.9, CAN.G1001.12, CAN.G1001.24, CAN.G1001.47, CAN.G1001.48, CAN.G1001.6, CAN.G1002.18, CAN.G1006.11, CAN.G1007.15, CAN.G1007.7, CAN.G1008.10, CAN.G1008.11, CAN.G101.2,
CAN.G101.6, CAN.G1010.3, CAN.G1013.13, CAN.G1013.2, CAN.G1013.33, CAN.G1013.35, CAN.G1013.36, CAN.G1013.37, CAN.G1014.18, CAN.G1014.23, CAN.G1014.46, CAN.G1014.57, CAN.G1014.8, CAN.G1016.2, CAN.G1018.1, CAN.G102.2, CAN.G102.8, CAN.G1020.3, CAN.G1021.23, CAN.G1021.30, CAN.G1022.6, CAN.G1024.5, CAN.G1029.3, CAN.G103.7, CAN.G103.8,
CAN.G1030.14, CAN.G1030.16, CAN.G1030.24, CAN.G1030.25, CAN.G1030.26, CAN.G1030.30, CAN.G1030.38, CAN.G1030.9, CAN.G1033.2, CAN.G1034.51, CAN.G1034.53, CAN.G1038.23, CAN.G1038.24, CAN.G1038.25, CAN.G1038.26, CAN.G1038.27, CAN.G1039.19, CAN.G104.10, CAN.G104.11, CAN.G1041.13, CAN.G1041.22, CAN.G1041.25, CAN.G1041.26, CAN.G1041.27, CAN.G1041.29,
CAN.G1041.34, CAN.G1041.44, CAN.G1041.46, CAN.G1041.50, CAN.G1044.11, CAN.G1045.20, CAN.G1045.42, CAN.G1045.47, CAN.G1046.2, CAN.G1047.2, CAN.G1047.4, CAN.G1049.4, CAN.G105.20, CAN.G105.7, CAN.G1050.2, CAN.G1054.7, CAN.G1058.17, CAN.G1058.19, CAN.G1058.21, CAN.G1058.22, CAN.G1058.23, CAN.G1058.30, CAN.G1058.34, CAN.G106.14, CAN.G1061.10,
CAN.G1061.11, CAN.G1061.12, CAN.G1061.2, CAN.G1061.22, CAN.G1061.25, CAN.G1061.37, CAN.G1061.47, CAN.G1063.1, CAN.G1066.1, CAN.G1069.16, CAN.G107.50, CAN.G1070.8, CAN.G1075.20, CAN.G1075.21, CAN.G1075.37, CAN.G1075.53, CAN.G1076.26, CAN.G1076.3, CAN.G1076.7, CAN.G1078.2, CAN.G108.20, CAN.G108.27, CAN.G108.29, CAN.G108.3, CAN.G108.46,
CAN.G108.50, CAN.G108.51, CAN.G1080.2, CAN.G1080.3, CAN.G1080.7, CAN.G1081.15, CAN.G1085.7, CAN.G1085.8, CAN.G1085.9, CAN.G1089.24, CAN.G1090.20, CAN.G1091.1, CAN.G1091.10, CAN.G1091.4, CAN.G1095.11, CAN.G1095.24, CAN.G1095.3, CAN.G1095.31, CAN.G10950.1, CAN.G1097.6, CAN.G1099.16, CAN.G11.22, CAN.G11.4, CAN.G1101.2, CAN.G1103.9,
CAN.G1104.14, CAN.G1106.1, CAN.G111.13, CAN.G111.33, CAN.G1110.12, CAN.G1110.26, CAN.G1110.48, CAN.G1112.3, CAN.G1113.2, CAN.G1118.2, CAN.G1119.13, CAN.G1119.19, CAN.G112.1, CAN.G112.2, CAN.G112.26, CAN.G112.6, CAN.G1121.2, CAN.G1122.3, CAN.G1122.4, CAN.G1123.1, CAN.G1126.15, CAN.G1126.17, CAN.G1126.22, CAN.G1126.44, CAN.G1129.56,
CAN.G1131.21, CAN.G1131.35, CAN.G1134.21, CAN.G1134.25, CAN.G1138.20, CAN.G1139.22, CAN.G114.1, CAN.G1140.8, CAN.G1141.1, CAN.G1142.1, CAN.G1143.34, CAN.G1143.36, CAN.G1150.3, CAN.G1152.11, CAN.G1152.16, CAN.G1153.5, CAN.G1156.16, CAN.G1156.20, CAN.G1156.37, CAN.G1156.46, CAN.G116.4, CAN.G116.5, CAN.G1161.19, CAN.G1161.22, CAN.G1161.25,
CAN.G1161.28, CAN.G1161.5, CAN.G1161.6, CAN.G1164.21, CAN.G1164.47, CAN.G1166.14, CAN.G1168.1, CAN.G117.4, CAN.G1173.9, CAN.G1175.16, CAN.G1177.12, CAN.G1178.10, CAN.G1178.11, CAN.G1178.16, CAN.G1178.18, CAN.G1178.5, CAN.G1181.21, CAN.G1182.1, CAN.G1184.14, CAN.G1186.2, CAN.G1186.4, CAN.G1186.6, CAN.G1194.4, CAN.G1195.11, CAN.G1195.7,
CAN.G12.1, CAN.G12.26, CAN.G1204.4, CAN.G1208.2, CAN.G1216.14, CAN.G1216.16, CAN.G1217.10, CAN.G1217.20, CAN.G1217.22, CAN.G1218.13, CAN.G122.2, CAN.G122.3, CAN.G1222.2, CAN.G1225.2, CAN.G1226.22, CAN.G1226.30, CAN.G1226.31, CAN.G1226.32, CAN.G1228.15, CAN.G1228.19, CAN.G1230.17, CAN.G1231.24, CAN.G1231.32, CAN.G1231.38, CAN.G1237.34,
CAN.G1238.11, CAN.G1238.13, CAN.G1238.22, CAN.G1238.29, CAN.G1238.35, CAN.G1238.8, CAN.G1239.10, CAN.G1239.15, CAN.G1239.4, CAN.G1241.19, CAN.G1241.21, CAN.G1241.24, CAN.G1241.5, CAN.G1243.4, CAN.G1245.2, CAN.G1248.10, CAN.G1248.14, CAN.G1248.6, CAN.G125.10, CAN.G125.15, CAN.G1256.2, CAN.G1256.7, CAN.G1258.1, CAN.G126.14, CAN.G126.2,
CAN.G1263.23, CAN.G1263.32, CAN.G1264.5, CAN.G1266.1, CAN.G1269.5, CAN.G1271.14, CAN.G1271.6, CAN.G1271.7, CAN.G1273.11, CAN.G1273.14, CAN.G128.128, CAN.G128.130, CAN.G128.18, CAN.G128.31, CAN.G128.36, CAN.G128.38, CAN.G128.48, CAN.G128.54, CAN.G128.60, CAN.G128.71, CAN.G128.84, CAN.G1280.20, CAN.G1280.27, CAN.G1280.30, CAN.G1280.37,
CAN.G1280.39, CAN.G1280.41, CAN.G1283.1, CAN.G1286.8, CAN.G1289.6, CAN.G1290.6, CAN.G1293.3, CAN.G1298.24, CAN.G13.15, CAN.G13.17, CAN.G13.5, CAN.G1305.12, CAN.G1305.21, CAN.G1305.31, CAN.G1305.5, CAN.G132.17, CAN.G1325.4, CAN.G1329.1, CAN.G133.9, CAN.G1330.16, CAN.G1330.17, CAN.G1330.21, CAN.G1330.24, CAN.G1330.30, CAN.G1330.5,
CAN.G1334.6, CAN.G1335.11, CAN.G1335.18, CAN.G1335.9, CAN.G1337.13, CAN.G134.173, CAN.G134.188, CAN.G134.190, CAN.G134.192, CAN.G134.193, CAN.G134.213, CAN.G134.32, CAN.G134.44, CAN.G134.48, CAN.G134.49, CAN.G134.98, CAN.G1342.9, CAN.G1343.16, CAN.G1343.5, CAN.G1343.7, CAN.G1343.9, CAN.G1344.22, CAN.G1344.3, CAN.G1347.6, CAN.G1349.5,
CAN.G135.83, CAN.G1351.1, CAN.G1352.16, CAN.G1352.5, CAN.G1352.8, CAN.G1358.14, CAN.G136.21, CAN.G1360.1, CAN.G1360.13, CAN.G1360.16, CAN.G1362.3, CAN.G1366.14, CAN.G1366.19, CAN.G1368.4, CAN.G137.1, CAN.G137.28, CAN.G137.31, CAN.G137.32, CAN.G137.44, CAN.G137.58, CAN.G137.63, CAN.G137.8, CAN.G1379.14, CAN.G138.2, CAN.G1380.4,
CAN.G1381.1, CAN.G1381.5, CAN.G1382.9, CAN.G1386.1, CAN.G1389.24, CAN.G1389.28, CAN.G1392.11, CAN.G1392.4, CAN.G1394.25, CAN.G1394.38, CAN.G1394.4, CAN.G1394.6, CAN.G14.1, CAN.G14.17, CAN.G14.4, CAN.G14.43, CAN.G14.53, CAN.G14.58, CAN.G1402.8, CAN.G1412.12, CAN.G1412.15, CAN.G1412.16, CAN.G1415.16, CAN.G1415.22, CAN.G1415.24,
CAN.G1417.1, CAN.G1421.1, CAN.G1424.1, CAN.G1424.7, CAN.G1425.10, CAN.G1425.9, CAN.G1426.3, CAN.G1427.1, CAN.G1427.16, CAN.G1427.2, CAN.G1428.8, CAN.G1429.1, CAN.G143.14, CAN.G143.42, CAN.G143.6, CAN.G1432.9, CAN.G1433.19, CAN.G1433.21, CAN.G1437.7, CAN.G1439.5, CAN.G144.19, CAN.G1445.16, CAN.G1448.3, CAN.G1449.2, CAN.G1450.3,
CAN.G1450.4, CAN.G1451.1, CAN.G1452.2, CAN.G1453.2, CAN.G1453.7, CAN.G1455.5, CAN.G1456.13, CAN.G1463.16, CAN.G1463.4, CAN.G1463.7, CAN.G1467.3, CAN.G1469.15, CAN.G1469.4, CAN.G1469.5, CAN.G1470.11, CAN.G1470.12, CAN.G1470.5, CAN.G1473.21, CAN.G1475.10, CAN.G1475.9, CAN.G148.1, CAN.G148.7, CAN.G1483.2, CAN.G1485.2, CAN.G1488.4,
CAN.G1489.24, CAN.G1490.10, CAN.G1490.12, CAN.G1492.6, CAN.G1495.2, CAN.G1496.2, CAN.G150.5, CAN.G1503.11, CAN.G1503.14, CAN.G1505.13, CAN.G1505.15, CAN.G151.19, CAN.G151.2, CAN.G1511.5, CAN.G1520.1, CAN.G1522.2, CAN.G1525.3, CAN.G1527.10, CAN.G1529.11, CAN.G153.7, CAN.G1541.1, CAN.G1543.10, CAN.G1543.11, CAN.G1544.12, CAN.G1544.2,
CAN.G1559.1, CAN.G156.10, CAN.G156.12, CAN.G156.9, CAN.G1560.5, CAN.G1561.1, CAN.G1561.4, CAN.G1562.4, CAN.G1562.5, CAN.G1562.7, CAN.G1569.3, CAN.G1569.4, CAN.G157.14, CAN.G157.27, CAN.G1570.1, CAN.G1576.6, CAN.G158.3, CAN.G1583.1, CAN.G1583.12, CAN.G1585.13, CAN.G1587.4, CAN.G1588.11, CAN.G159.18, CAN.G1591.5, CAN.G1592.3,
CAN.G1592.4, CAN.G1592.5, CAN.G1594.1, CAN.G1596.5, CAN.G1598.2, CAN.G1598.3, CAN.G1598.7, CAN.G16.11, CAN.G16.18, CAN.G16.9, CAN.G160.57, CAN.G1604.1, CAN.G1604.2, CAN.G1604.3, CAN.G1611.4, CAN.G1612.2, CAN.G1613.2, CAN.G1617.1, CAN.G162.112, CAN.G162.131, CAN.G162.139, CAN.G162.141, CAN.G162.22, CAN.G162.24, CAN.G162.26,
CAN.G162.31, CAN.G162.35, CAN.G162.43, CAN.G162.51, CAN.G162.87, CAN.G162.88, CAN.G1621.5, CAN.G1624.1, CAN.G1627.22, CAN.G163.1, CAN.G163.8, CAN.G1631.9, CAN.G1635.16, CAN.G1635.8, CAN.G1638.4, CAN.G164.21, CAN.G1645.10, CAN.G1645.11, CAN.G165.3, CAN.G165.8, CAN.G1656.16, CAN.G1658.8, CAN.G1659.1, CAN.G1659.10, CAN.G1659.9,
CAN.G166.10, CAN.G1661.25, CAN.G1661.27, CAN.G1664.4, CAN.G1665.3, CAN.G1668.12, CAN.G1671.1, CAN.G1671.10, CAN.G1675.3, CAN.G1676.10, CAN.G1676.12, CAN.G1676.13, CAN.G1678.2, CAN.G168.12, CAN.G1680.1, CAN.G1681.12, CAN.G1685.2, CAN.G169.10, CAN.G1697.6, CAN.G1698.1, CAN.G17.23, CAN.G170.1, CAN.G170.109, CAN.G170.110, CAN.G170.131,
CAN.G170.24, CAN.G170.49, CAN.G170.68, CAN.G170.8, CAN.G170.82, CAN.G170.84, CAN.G170.91, CAN.G170.98, CAN.G1702.4, CAN.G171.2, CAN.G1711.14, CAN.G1725.7, CAN.G1731.6, CAN.G174.10, CAN.G1741.9, CAN.G1743.2, CAN.G175.1, CAN.G175.6, CAN.G1755.9, CAN.G177.4, CAN.G1770.2, CAN.G1771.3, CAN.G1774.12, CAN.G1774.3, CAN.G1774.6,
CAN.G1778.4, CAN.G1778.6, CAN.G178.13, CAN.G178.14, CAN.G178.17, CAN.G1781.13, CAN.G1785.4, CAN.G179.41, CAN.G18.23, CAN.G18.7, CAN.G180.4, CAN.G180.6, CAN.G1805.1, CAN.G1805.3, CAN.G1805.5, CAN.G1807.1, CAN.G1808.2, CAN.G1808.6, CAN.G181.2, CAN.G181.26, CAN.G1813.3, CAN.G182.13, CAN.G182.23, CAN.G182.6, CAN.G1828.1,
CAN.G183.18, CAN.G1834.3, CAN.G1838.1, CAN.G1838.2, CAN.G1839.10, CAN.G184.85, CAN.G184.87, CAN.G184.9, CAN.G184.90, CAN.G1843.5, CAN.G186.28, CAN.G186.69, CAN.G1861.9, CAN.G1868.3, CAN.G1872.1, CAN.G188.1, CAN.G189.49, CAN.G189.53, CAN.G189.55, CAN.G1891.1, CAN.G1891.2, CAN.G1895.1, CAN.G19.8, CAN.G19.9, CAN.G1905.3,
CAN.G191.3, CAN.G192.5, CAN.G193.1, CAN.G193.10, CAN.G193.2, CAN.G193.20, CAN.G1932.1, CAN.G1940.3, CAN.G195.5, CAN.G197.10, CAN.G197.21, CAN.G1978.5, CAN.G198.1, CAN.G1982.4, CAN.G1982.6, CAN.G1982.7, CAN.G199.16, CAN.G199.22, CAN.G199.28, CAN.G199.29, CAN.G199.32, CAN.G199.69, CAN.G199.75, CAN.G20.1, CAN.G2006.4,
CAN.G201.10, CAN.G201.16, CAN.G201.24, CAN.G201.25, CAN.G201.29, CAN.G2016.1, CAN.G203.8, CAN.G2034.1, CAN.G204.23, CAN.G2043.1, CAN.G2048.1, CAN.G2049.3, CAN.G2053.1, CAN.G206.102, CAN.G206.103, CAN.G206.137, CAN.G206.140, CAN.G206.146, CAN.G206.15, CAN.G206.151, CAN.G206.152, CAN.G206.160, CAN.G206.168, CAN.G206.169, CAN.G206.180,
CAN.G206.183, CAN.G206.207, CAN.G206.210, CAN.G206.219, CAN.G206.36, CAN.G206.69, CAN.G2066.2, CAN.G208.24, CAN.G208.26, CAN.G208.40, CAN.G208.72, CAN.G2082.3, CAN.G209.24, CAN.G209.27, CAN.G209.3, CAN.G209.31, CAN.G2092.1, CAN.G2099.4, CAN.G21.31, CAN.G211.14, CAN.G211.4, CAN.G2125.1, CAN.G213.1, CAN.G215.5, CAN.G2163.1,
CAN.G2165.1, CAN.G2165.2, CAN.G2165.3, CAN.G217.12, CAN.G2183.1, CAN.G2183.2, CAN.G219.6, CAN.G2199.1, CAN.G2199.2, CAN.G22.26, CAN.G22.31, CAN.G220.42, CAN.G2204.3, CAN.G222.137, CAN.G222.138, CAN.G222.142, CAN.G222.145, CAN.G222.154, CAN.G222.169, CAN.G222.4, CAN.G222.78, CAN.G222.83, CAN.G223.22, CAN.G223.23, CAN.G223.9,
CAN.G224.19, CAN.G225.18, CAN.G226.15, CAN.G226.6, CAN.G229.25, CAN.G23.1, CAN.G23.2, CAN.G231.18, CAN.G234.20, CAN.G236.9, CAN.G239.4, CAN.G24.12, CAN.G241.41, CAN.G243.11, CAN.G2433.1, CAN.G2433.2, CAN.G246.1, CAN.G247.1, CAN.G247.16, CAN.G2471.1, CAN.G2471.2, CAN.G248.24, CAN.G248.38, CAN.G248.58, CAN.G249.13,
CAN.G25.4, CAN.G251.10, CAN.G252.6, CAN.G252.7, CAN.G252.8, CAN.G254.7, CAN.G255.21, CAN.G255.8, CAN.G257.32, CAN.G257.6, CAN.G257.98, CAN.G26.37, CAN.G26.46, CAN.G261.17, CAN.G262.15, CAN.G263.6, CAN.G2637.1, CAN.G264.14, CAN.G265.1, CAN.G267.3, CAN.G268.12, CAN.G268.20, CAN.G268.21, CAN.G269.10, CAN.G269.3,
CAN.G269.9, CAN.G27.57, CAN.G27.6, CAN.G271.3, CAN.G271.5, CAN.G273.12, CAN.G273.24, CAN.G274.5, CAN.G275.18, CAN.G279.17, CAN.G28.1, CAN.G28.15, CAN.G28.4, CAN.G280.26, CAN.G282.106, CAN.G282.114, CAN.G282.115, CAN.G282.12, CAN.G282.50, CAN.G282.83, CAN.G282.98, CAN.G288.1, CAN.G288.2, CAN.G2880.1, CAN.G289.1,
CAN.G2890.1, CAN.G290.20, CAN.G291.8, CAN.G293.11, CAN.G293.16, CAN.G294.1, CAN.G294.15, CAN.G294.28, CAN.G296.13, CAN.G296.14, CAN.G298.19, CAN.G298.23, CAN.G298.32, CAN.G298.33, CAN.G298.55, CAN.G298.56, CAN.G298.8, CAN.G3.10, CAN.G3.15, CAN.G300.6, CAN.G301.7, CAN.G303.43, CAN.G303.7, CAN.G305.19, CAN.G305.30

MapMan bin: RNA biosynthesis
Identifier: 15
Child terms with annotated genes: RNA biosynthesis > DNA-dependent RNA polymerase (Pol) complexes (32); RNA biosynthesis > RNA polymerase I-dependent transcription (7); RNA biosynthesis > RNA polymerase II-dependent transcription (196); RNA biosynthesis > RNA polymerase III-dependent transcription (26); RNA biosynthesis > transcriptional regulation (1923); RNA biosynthesis > organelle machinery (82)
